Pathway: Novobiocin biosynthesis - Aquiluna borgnonia
KEGG pathway aqg00401
Organism: Aquiluna borgnonia (Prokaryotes > Bacteria > Actinomycetota > Aquiluna)
Projected from a reference pathway through KEGG orthologs, so not all of it need apply to this organism.
Class: Metabolism > Biosynthesis of other secondary metabolites

Reactions:
* L-Tyrosine <=> 3-(4-Hydroxyphenyl)pyruvate. L-Tyrosine + 2-Oxoglutarate <=> 3-(4-Hydroxyphenyl)pyruvate + L-Glutamate (R00734, EC 2.6.1.1, 2.6.1.9). Catalysed by aspartate aminotransferase: HRU87_06145; histidinol-phosphate aminotransferase: HRU87_04495.
* Prephenate => 3-(4-Hydroxyphenyl)pyruvate. Prephenate + NAD+ <=> 3-(4-Hydroxyphenyl)pyruvate + CO2 + NADH + H+ (R01728, EC 1.3.1.12). Catalysed by prephenate dehydrogenase: HRU87_04335.
